Aminobenzoate degradation - Streptomyces endophytica
KEGG pathway seng00627
Organism: Streptomyces endophytica (Prokaryotes > Bacteria > Actinomycetota > Streptomyces)
Projected from a reference pathway through KEGG orthologs, so not all of it need apply to this organism.
Class: Metabolism > Xenobiotics biodegradation and metabolism

Reactions:
* Anthranilate => Anthraniloyl-CoA. ATP + Anthranilate + CoA <=> AMP + Diphosphate + Anthraniloyl-CoA (R00982, EC 6.2.1.32). Catalysed by 2-aminobenzoate-CoA ligase: OJ254_30305.
* Anthraniloyl-CoA => 2-Amino-5-oxocyclohex-1-enecarbonyl-CoA. Anthraniloyl-CoA + Oxygen + 2 NADH + 2 H+ <=> 2-Amino-5-oxocyclohex-1-enecarbonyl-CoA + H2O + 2 NAD+ (R03998, EC 1.14.13.40). Catalysed by anthraniloyl-CoA monooxygenase: OJ254_30335.
* Anthraniloyl-CoA => 2-Amino-5-oxocyclohex-1-enecarbonyl-CoA. Anthraniloyl-CoA + Oxygen + 2 NADPH + 2 H+ <=> 2-Amino-5-oxocyclohex-1-enecarbonyl-CoA + H2O + 2 NADP+ (R03999, EC 1.14.13.40). Catalysed by anthraniloyl-CoA monooxygenase: OJ254_30335.
* Benzoyl phosphate => Benzoate. Benzoyl phosphate + H2O <=> Benzoate + Orthophosphate (R01421, EC 3.6.1.7). Catalysed by acylphosphatase: OJ254_01400, OJ254_26060.
* Phenol => 4-Hydroxybenzoate. 4-Hydroxybenzoate <=> Phenol + CO2 (R01238, EC 4.1.1.61). Catalysed by flavin prenyltransferase: OJ254_10705.
* Crotonoyl-CoA => (S)-3-Hydroxybutanoyl-CoA. (S)-3-Hydroxybutanoyl-CoA <=> Crotonoyl-CoA + H2O (R03026, EC 4.2.1.17). Catalysed by enoyl-CoA hydratase: OJ254_02360.
* Benzamide => Benzoate. Benzamide + H2O <=> Benzoate + Ammonia (R05590, EC 3.5.1.4). Catalysed by amidase: OJ254_00370, OJ254_28710.
